Pantothenate and CoA biosynthesis in unclassified Ruminococcaceae (metagenomic species pangenome msp_0095)
Subsystem of Gut microbiome atlas model msp_0095, a genome-scale metabolic model of unclassified Ruminococcaceae (metagenomic species pangenome msp_0095). It holds 13 reactions.
The model file names no subsystems; reactions are grouped by the subsystem or pathway that their identifiers have in BiGG, VMH, KEGG or MetaCyc, so a group may be only a fragment of its pathway.

1. 2-Acetolactate pyruvate-lyase (carboxylating) (rxn00003), EC 2.2.1.6, 4.1.3.18
   2 Pyruvate + H+ -> CO2 + ALCTT  (cytosol)

2. 2,3-Dihydroxy-3-methylbutanoate:NADP+ oxidoreductase (isomerizing) (rxn02186), EC 1.1.1.86
   NADPH + H+ + ALCTT -> NADP + 2,3-Dihydroxy-isovalerate  (cytosol)

3. 2,3-Dihydroxy-3-methylbutanoate hydro-lyase (rxn00898), EC 4.2.1.9
   2,3-Dihydroxy-isovalerate -> H2O + 3-Methyl-2-oxobutanoate  (cytosol)

4. 5,10-Methylenetetrahydrofolate:3-methyl-2-oxobutanoate (rxn00912), EC 2.1.2.11
   H2O + 3-Methyl-2-oxobutanoate + 5-10-Methylenetetrahydrofolate <-> Tetrahydrofolate + 2-Dehydropantoate  (cytosol)

5. (R)-Pantoate:NADP+ 2-oxidoreductase (rxn01790), EC 1.1.1.169
   NADPH + H+ + 2-Dehydropantoate -> NADP + Pantoate  (cytosol)

6. ATP:pantothenate 4'-phosphotransferase (rxn02128), EC 2.7.1.33, 2.7.1.34
   ATP + Pantetheine -> ADP + Phosphopantetheine  (cytosol)

7. ATP:pantetheine-4'-phosphate adenylyltransferase (rxn02175), EC 2.7.7.3
   ATP + Phosphopantetheine <-> PPi + Dephospho-CoA  (cytosol)

8. ATP:dephospho-CoA 3'-phosphotransferase (rxn00100), EC 2.7.1.24
   ATP + Dephospho-CoA -> ADP + CoA  (cytosol)

9. ATP:pantothenate 4'-phosphotransferase (rxn03047), EC 2.7.1.33
   ATP + N-Pantothenoylcysteine <-> ADP + (R)-4'-Phosphopantothenoyl-L-cysteine  (cytosol)

10. N-[(R)-4'-Phosphopantothenoyl]-L-cysteine carboxy-lyase (rxn02341), EC 4.1.1.36
   H+ + (R)-4'-Phosphopantothenoyl-L-cysteine -> CO2 + Phosphopantetheine  (cytosol)

11. CoA:apo-[acyl-carrier-protein] pantetheinephosphotransferase (rxn06023), EC 2.7.8.7
   CoA + apo-ACP -> Adenosine 3-5-bisphosphate + ACP  (cytosol)

12. ATP:pantothenate 4'-phosphotransferase (rxn12510), EC 2.7.1.33
   ATP + PAN -> ADP + 4-phosphopantothenate  (cytosol)

13. phosphopantothenate-cysteine ligase (rxn09177), EC 6.3.2.5
   CTP + L-Cysteine + 4-phosphopantothenate -> PPi + CMP + (R)-4'-Phosphopantothenoyl-L-cysteine  (cytosol)